Glycolysis / Gluconeogenesis in Vibrio sp. EJY3
Subsystem of Path2Models BMID000000140908, a genome-scale metabolic model of Vibrio sp. EJY3. It holds 48 reactions and 104 genes.
The model assigns no subsystems; reactions are grouped by the KEGG pathway of their KEGG reaction, so a group may be only a fragment of its pathway. Arrows are two-way because the pipeline did not curate directions.

1. D-fructose-1,6-bisphosphate D-glyceraldehyde-3-phosphate-lyase (glycerone-phosphate-forming), EC 4.1.2.13
   D-fructofuranose 1,6-bisphosphate(4-) <=> D-glyceraldehyde 3-phosphate + glycerone phosphate  (intracellular)
   Genes: VEJY3_09325 or VEJY3_13380 or MetaCyc_GJV8_3721_MONOMER or MetaCyc_GJV8_1902_MONOMER or MetaCyc_GJV8_2724_MONOMER

2. D-glyceraldehyde-3-phosphate:NAD+ oxidoreductase (phosphorylating), EC 1.2.1.12, 1.2.1.13, 1.2.1.59
   H(+) + NADH(2-) + 3-phosphonato-D-glyceroyl phosphate(4-) <=> D-glyceraldehyde 3-phosphate + NAD(+) + phosphate  (intracellular)
   Genes: VEJY3_11155 or VEJY3_14990 or VEJY3_17496 or MetaCyc_GJV8_3565_MONOMER or MetaCyc_GJV8_2271_MONOMER or MetaCyc_GJV8_3095_MONOMER

3. D-glyceraldehyde-3-phosphate aldose-ketose-isomerase, EC 5.3.1.1
   glycerone phosphate <=> D-glyceraldehyde 3-phosphate  (intracellular)
   Genes: VEJY3_01195 or MetaCyc_GJV8_250_MONOMER

4. D-glyceraldehyde-3-phosphate:NADP+ oxidoreductase (phosphorylating), EC 1.2.1.13, 1.2.1.59
   H(+) + 3-phosphonato-D-glyceroyl phosphate(4-) + NADPH <=> NADP(+) + D-glyceraldehyde 3-phosphate + phosphate  (intracellular)
   Genes: VEJY3_11155 or VEJY3_14990 or VEJY3_17496 or MetaCyc_GJV8_3565_MONOMER or MetaCyc_GJV8_2271_MONOMER or MetaCyc_GJV8_3095_MONOMER

5. D-glyceraldehyde-3-phosphate:ferredoxin oxidoreductase, EC 1.2.7.5, 1.2.7.6
   2 H(+) + 3-phospho-D-glycerate + 2 reduced ferredoxin <=> 2 oxidized ferredoxin + H2O + D-glyceraldehyde 3-phosphate  (intracellular)

6. D-glyceraldehyde 3-phosphate:NADP+ oxidoreductase, EC 1.2.1.9
   H2O + NADP(+) + D-glyceraldehyde 3-phosphate <=> 2 H(+) + 3-phospho-D-glycerate + NADPH  (intracellular)
   Genes: MetaCyc_GJV8_3565_MONOMER or MetaCyc_GJV8_2271_MONOMER or MetaCyc_GJV8_3095_MONOMER

7. 2-Phospho-D-glycerate 2,3-phosphomutase, EC 5.4.2.1, 5.4.2.4
   3-phospho-D-glycerate <=> 2-phospho-D-glycerate  (intracellular)
   Genes: VEJY3_06355 or VEJY3_14410 or MetaCyc_GJV8_2966_MONOMER

8. 2-phospho-D-glycerate hydro-lyase (phosphoenolpyruvate-forming), EC 4.2.1.11
   H2O + phosphoenolpyruvate <=> 2-phospho-D-glycerate  (intracellular)
   Genes: VEJY3_09300 or VEJY3_13215 or MetaCyc_GJV8_1897_MONOMER or MetaCyc_GJV8_2691_MONOMER

9. ATP:3-phospho-D-glycerate 1-phosphotransferase, EC 2.7.2.3
   3-phosphonato-D-glyceroyl phosphate(4-) + ADP <=> 3-phospho-D-glycerate + ATP  (intracellular)
   Genes: VEJY3_13385 or MetaCyc_GJV8_2725_MONOMER

10. pyruvate:ferredoxin 2-oxidoreductase (CoA-acetylating), EC 1.2.7.-, 1.2.7.1
   H(+) + CO(2) + reduced ferredoxin + acetyl-CoA(4-) <=> CoA + oxidized ferredoxin + pyruvate  (intracellular)
   Genes: VEJY3_04605 or VEJY3_08430 or VEJY3_08970 or VEJY3_12995 or VEJY3_13000 or VEJY3_13005 or VEJY3_20326 or VEJY3_20331 or VEJY3_20336 or VEJY3_20386

11. pyruvate:thiamin diphosphate acetaldehydetransferase (decarboxylating), EC 1.2.4.1, 2.2.1.6, 4.1.1.1
   H(+) + H(+) + pyruvate + Thiamine diphosphate <=> CO(2) + 2-Hydroxyethyl-ThPP  (intracellular)
   Genes: VEJY3_13005 or VEJY3_20326 or VEJY3_20331 or VEJY3_01720 or VEJY3_01725 or VEJY3_15400 or VEJY3_15405 or VEJY3_12995 or VEJY3_13000 or VEJY3_20336 or VEJY3_20386 or MetaCyc_GJV8_3956_MONOMER or MetaCyc_GJV8_4134_MONOMER or MetaCyc_GJV8_4135_MONOMER or MetaCyc_GJV8_2641_MONOMER

12. R03270, EC 1.2.4.1
   H(+) + [Dihydrolipoyllysine-residue acetyltransferase] S-acetyldihydrolipoyllysine + Thiamine diphosphate <=> 2-Hydroxyethyl-ThPP + Enzyme N6-(lipoyl)lysine  (intracellular)
   Genes: VEJY3_13005 or VEJY3_20326 or VEJY3_20331 or VEJY3_12995 or VEJY3_13000 or VEJY3_20336 or VEJY3_20386

13. enzyme N6-(dihydrolipoyl)lysine:NAD+ oxidoreductase, EC 1.8.1.4
   H(+) + NADH(2-) + Enzyme N6-(lipoyl)lysine <=> dihydrolipoylprotein + NAD(+)  (intracellular)
   Genes: VEJY3_12995 or VEJY3_03855 or VEJY3_03860 or VEJY3_20381 or VEJY3_13000 or VEJY3_13005 or VEJY3_20326 or VEJY3_20331 or VEJY3_20336 or VEJY3_20386

14. acetyl-CoA:enzyme N6-(dihydrolipoyl)lysine S-acetyltransferase, EC 2.3.1.12
   dihydrolipoylprotein + acetyl-CoA(4-) <=> CoA + [Dihydrolipoyllysine-residue acetyltransferase] S-acetyldihydrolipoyllysine  (intracellular)
   Genes: VEJY3_13000 or VEJY3_20336 or VEJY3_20386 or VEJY3_12995 or VEJY3_13005 or VEJY3_20326 or VEJY3_20331

15. Acetaldehyde:NAD+ oxidoreductase, EC 1.17.1.4, 1.2.1.18, 1.2.1.19, 1.2.1.21, 1.2.1.22, 1.2.1.24, 1.2.1.28, 1.2.1.3, 1.2.1.31, 1.2.1.32, 1.2.1.36, 1.2.1.39, 1.2.1.41, 1.2.1.46, 1.2.1.47, 1.2.1.48, 1.2.1.5, 1.2.1.69, 1.2.1.8, 1.5.1.12
   H2O + acetaldehyde + NAD(+) <=> 2 H(+) + NADH(2-) + acetate  (intracellular)
   Genes: VEJY3_07895 or MetaCyc_GJV8_3508_MONOMER or MetaCyc_GJV8_3776_MONOMER or MetaCyc_GJV8_4704_MONOMER or MetaCyc_GJV8_1009_MONOMER or MetaCyc_GJV8_1402_MONOMER or MetaCyc_GJV8_1620_MONOMER or MetaCyc_GJV8_1699_MONOMER or MetaCyc_GJV8_1730_MONOMER or MetaCyc_GJV8_1899_MONOMER

16. Acetate:CoA ligase (AMP-forming), EC 6.2.1.1
   diphosphate(3-) + AMP + acetyl-CoA(4-) <=> CoA + acetate + ATP  (intracellular)
   Genes: VEJY3_14620 or VEJY3_20376 or MetaCyc_GJV8_4144_MONOMER or MetaCyc_GJV8_3008_MONOMER

17. Acetaldehyde:NADP+ oxidoreductase, EC 1.2.1.3, 1.2.1.4, 1.2.1.5
   H2O + NADP(+) + acetaldehyde <=> 2 H(+) + acetate + NADPH  (intracellular)
   Genes: VEJY3_07895 or MetaCyc_GJV8_1402_MONOMER

18. Acetate:CoA ligase (ADP-forming), EC 6.2.1.13
   CoA + acetate + ATP <=> acetyl-CoA(4-) + ADP + phosphate  (intracellular)
   Genes: VEJY3_14620 or VEJY3_20376 or MetaCyc_GJV8_4144_MONOMER or MetaCyc_GJV8_3008_MONOMER

19. ethanol:NAD+ oxidoreductase, EC 1.1.1.1, 1.1.1.6, 1.1.1.71, 1.1.1.78
   H(+) + NADH(2-) + acetaldehyde <=> ethanol + NAD(+)  (intracellular)
   Genes: VEJY3_11000 or VEJY3_16016 or VEJY3_21836

20. Ethanol:NADP+ oxidoreductase, EC 1.1.1.1, 1.1.1.184, 1.1.1.191, 1.1.1.2, 1.1.1.21, 1.1.1.215, 1.1.1.263, 1.1.1.265, 1.1.1.283, 1.1.1.71, 1.1.1.72, 1.1.1.79, 1.1.1.91
   H(+) + NADPH + acetaldehyde <=> ethanol + NADP(+)  (intracellular)
   Genes: VEJY3_11000 or VEJY3_16016 or VEJY3_21836

21. ethanol:cytochrome c oxidoreductase, EC 1.1.2.8
   2 H(+) + 2 ferrocytochrome c + acetaldehyde <=> 2 ferricytochrome c + ethanol  (intracellular)
   Genes: VEJY3_11000 or VEJY3_16016 or VEJY3_21836

22. ethanol:cytochrome c oxidoreductase, EC 1.1.2.7
   2 H(+) + 2 a reduced cytochrome cL + acetaldehyde <=> ethanol + 2 Cytochrome cL  (intracellular)
   Genes: VEJY3_11000 or VEJY3_16016 or VEJY3_21836

23. (S)-Lactate:NAD+ oxidoreductase, EC 1.1.1.27
   H(+) + NADH(2-) + pyruvate <=> (S)-lactate + NAD(+)  (intracellular)
   Genes: VEJY3_16266 or VEJY3_23471 or MetaCyc_GJV8_4756_MONOMER

24. ATP:oxaloacetate carboxy-lyase (transphosphorylating;phosphoenolpyruvate-forming), EC 4.1.1.49
   CO(2) + ADP + phosphoenolpyruvate <=> ATP + oxaloacetate  (intracellular)
   Genes: VEJY3_00590 or VEJY3_14115 or MetaCyc_GJV8_130_MONOMER or MetaCyc_GJV8_2896_MONOMER

25. GTP:oxaloacetate carboxy-lyase (adding GTP;phosphoenolpyruvate-forming), EC 4.1.1.32
   H(+) + oxaloacetate + GTP <=> CO(2) + GDP(2-) + phosphoenolpyruvate  (intracellular)
   Genes: VEJY3_00590 or VEJY3_14115 or MetaCyc_GJV8_130_MONOMER or MetaCyc_GJV8_2896_MONOMER

26. ITP:oxaloacetate carboxy-lyase (adding ITP; phosphoenolpyruvate-forming), EC 4.1.1.32, 4.1.1.49
   H(+) + CO(2) + phosphoenolpyruvate + IDP <=> ITP(3-) + oxaloacetate  (intracellular)
   Genes: VEJY3_00590 or VEJY3_14115

27. ATP:pyruvate 2-O-phosphotransferase, EC 2.7.1.40
   pyruvate + ATP <=> H(+) + ADP + phosphoenolpyruvate  (intracellular)
   Genes: VEJY3_01730 or VEJY3_10600 or VEJY3_02765 or VEJY3_16941 or VEJY3_20396 or MetaCyc_GJV8_357_MONOMER or MetaCyc_GJV8_2159_MONOMER

28. ATP:D-fructose-6-phosphate 1-phosphotransferase, EC 2.7.1.11
   H(+) + D-fructofuranose 1,6-bisphosphate(4-) + ADP <=> ATP + beta-D-fructofuranose 6-phosphate(2-)  (intracellular)
   Genes: VEJY3_14520 or VEJY3_01225 or VEJY3_01540 or MetaCyc_GJV8_2988_MONOMER

29. D-Fructose-1,6-bisphosphate 1-phosphohydrolase, EC 3.1.3.11
   H2O + D-fructofuranose 1,6-bisphosphate(4-) <=> beta-D-fructofuranose 6-phosphate(2-) + phosphate  (intracellular)
   Genes: VEJY3_01225 or VEJY3_01540 or VEJY3_14520 or MetaCyc_GJV8_256_MONOMER or MetaCyc_GJV8_319_MONOMER

30. alpha-D-Glucose 6-phosphate ketol-isomerase, EC 5.3.1.9
   beta-D-fructofuranose 6-phosphate(2-) <=> alpha-D-glucose 6-phosphate(2-)  (intracellular)
   Genes: VEJY3_13980 or MetaCyc_GJV8_2869_MONOMER

31. Protein-N(pai)-phosphohistidine:sugar N(pai)-phosphotransferase, EC 2.7.1.69
   2 H(+) + alpha-D-glucose 6-phosphate(2-) + Protein histidine <=> D-glucopyranose + Protein N(pi)-phospho-L-histidine  (intracellular)
   Genes: VEJY3_03605 or VEJY3_10635 or VEJY3_10645

32. Protein-N(pai)-phosphohistidine:sugar N(pai)-phosphotransferase, EC 2.7.1.69
   2 H(+) + arbutin 6-phosphate + Protein histidine <=> hydroquinone O-beta-D-glucopyranoside + Protein N(pi)-phospho-L-histidine  (intracellular)
   Genes: VEJY3_03605 or VEJY3_17011 or VEJY3_22821

33. Protein-N(pai)-phosphohistidine:sugar N(pai)-phosphotransferase, EC 2.7.1.69
   2 H(+) + salicin-6-phosphate + Protein histidine <=> salicin + Protein N(pi)-phospho-L-histidine  (intracellular)
   Genes: VEJY3_03605

34. alpha-D-Glucose 1-phosphate 1,6-phosphomutase, EC 5.4.2.10, 5.4.2.2, 5.4.2.5, 5.4.2.6, 5.4.2.8
   alpha-D-glucose 6-phosphate(2-) <=> alpha-D-glucose 1-phosphate(2-)  (intracellular)
   Genes: VEJY3_03815 or MetaCyc_GJV8_4460_MONOMER or MetaCyc_GJV8_802_MONOMER or MetaCyc_GJV8_2612_MONOMER

35. alpha-D-Glucose 6-phosphate ketol-isomerase, EC 5.1.3.15, 5.3.1.9
   alpha-D-glucose 6-phosphate(2-) <=> beta-D-glucose 6-phosphate(2-)  (intracellular)
   Genes: VEJY3_13980 or VEJY3_11160

36. D-glucose-6-phosphate aldose-ketose-isomerase, EC 5.3.1.9
   beta-D-fructofuranose 6-phosphate(2-) <=> beta-D-glucose 6-phosphate(2-)  (intracellular)
   Genes: VEJY3_13980 or MetaCyc_GJV8_2869_MONOMER

37. ATP:beta-D-glucose 6-phosphotransferase, EC 2.7.1.1, 2.7.1.2
   H(+) + beta-D-glucose 6-phosphate(2-) + ADP <=> beta-D-glucose + ATP  (intracellular)
   Genes: VEJY3_21716 or MetaCyc_GJV8_4409_MONOMER

38. D-glucose 1-epimerase, EC 5.1.3.3
   beta-D-glucose <=> alpha-D-glucose  (intracellular)
   Genes: VEJY3_09455 or VEJY3_22611 or VEJY3_24156 or MetaCyc_GJV8_4586_MONOMER or MetaCyc_GJV8_4893_MONOMER or MetaCyc_GJV8_1928_MONOMER

39. ATP:alpha-D-glucose 6-phosphotransferase, EC 2.7.1.1, 2.7.1.2
   H(+) + alpha-D-glucose 6-phosphate(2-) + ADP <=> ATP + alpha-D-glucose  (intracellular)
   Genes: VEJY3_21716

40. alpha-D-Glucose 6-phosphate phosphohydrolase, EC 3.1.3.9
   H2O + alpha-D-glucose 6-phosphate(2-) <=> phosphate + alpha-D-glucose  (intracellular)
   Genes: VEJY3_21716

41. Polyphosphate:D-glucose 6-phosphotransferase, EC 2.7.1.63
   an oligophosphate + alpha-D-glucose <=> an oligophosphate + alpha-D-glucose 6-phosphate(2-)  (intracellular)
   Genes: VEJY3_21716

42. Polyphosphate:D-glucose 6-phosphotransferase, EC 2.7.1.63
   beta-D-glucose + an oligophosphate <=> an oligophosphate + beta-D-glucose 6-phosphate(2-)  (intracellular)
   Genes: VEJY3_21716

43. Arbutin 6-phosphate glucohydrolase, EC 3.2.1.86
   H2O + arbutin 6-phosphate <=> hydroquinone + beta-D-glucose 6-phosphate(2-)  (intracellular)
   Genes: VEJY3_04365 or VEJY3_17241 or VEJY3_17251 or MetaCyc_GJV8_3516_MONOMER

44. Salicin 6-phosphate glucohydrolase, EC 3.2.1.86
   H2O + salicin-6-phosphate <=> salicyl alcohol + beta-D-glucose 6-phosphate(2-)  (intracellular)
   Genes: VEJY3_04365 or VEJY3_17241 or VEJY3_17251 or MetaCyc_GJV8_3516_MONOMER

45. ADP:D-glucose 6-phosphotransferase, EC 2.7.1.147
   H(+) + AMP + beta-D-glucose 6-phosphate(2-) <=> beta-D-glucose + ADP  (intracellular)
   Genes: VEJY3_21716

46. ADP:D-glucose 6-phosphotransferase, EC 2.7.1.147
   H(+) + AMP + alpha-D-glucose 6-phosphate(2-) <=> ADP + alpha-D-glucose  (intracellular)
   Genes: VEJY3_21716

47. ADP:D-fructose-6-phosphate 1-phosphotransferase, EC 2.7.1.146
   H(+) + AMP + D-fructofuranose 1,6-bisphosphate(4-) <=> ADP + beta-D-fructofuranose 6-phosphate(2-)  (intracellular)
   Genes: VEJY3_01225 or VEJY3_01540 or VEJY3_14520

48. 3-phospho-D-glycerate 1,2-phosphomutase, EC 5.4.2.1, 5.4.2.4
   H(+) + 2,3-bisphosphonato-D-glycerate(5-) <=> 3-phosphonato-D-glyceroyl phosphate(4-)  (intracellular)
   Genes: MetaCyc_GJV8_2966_MONOMER

Genes: VEJY3_09325, VEJY3_13380, MetaCyc_GJV8_3721_MONOMER, MetaCyc_GJV8_1902_MONOMER, MetaCyc_GJV8_2724_MONOMER, VEJY3_07895, MetaCyc_GJV8_3508_MONOMER, MetaCyc_GJV8_3776_MONOMER, MetaCyc_GJV8_4704_MONOMER, MetaCyc_GJV8_1009_MONOMER, MetaCyc_GJV8_1402_MONOMER, MetaCyc_GJV8_1620_MONOMER, MetaCyc_GJV8_1699_MONOMER, MetaCyc_GJV8_1730_MONOMER, MetaCyc_GJV8_1899_MONOMER, VEJY3_11000, VEJY3_16016, VEJY3_21836, VEJY3_13005, VEJY3_20326, VEJY3_20331, VEJY3_01720, VEJY3_01725, VEJY3_15400, VEJY3_15405, VEJY3_12995, VEJY3_13000, VEJY3_20336, VEJY3_20386, MetaCyc_GJV8_3956_MONOMER, MetaCyc_GJV8_4134_MONOMER, MetaCyc_GJV8_4135_MONOMER, MetaCyc_GJV8_2641_MONOMER, VEJY3_16266, VEJY3_23471, MetaCyc_GJV8_4756_MONOMER, VEJY3_01730, VEJY3_10600, VEJY3_02765, VEJY3_16941, VEJY3_20396, MetaCyc_GJV8_357_MONOMER, MetaCyc_GJV8_2159_MONOMER, VEJY3_09300, VEJY3_13215, MetaCyc_GJV8_1897_MONOMER, MetaCyc_GJV8_2691_MONOMER, VEJY3_06355, VEJY3_14410, MetaCyc_GJV8_2966_MONOMER, VEJY3_11155, VEJY3_14990, VEJY3_17496, MetaCyc_GJV8_3565_MONOMER, MetaCyc_GJV8_2271_MONOMER, MetaCyc_GJV8_3095_MONOMER, VEJY3_01195, MetaCyc_GJV8_250_MONOMER, VEJY3_14520, VEJY3_01225, VEJY3_01540, MetaCyc_GJV8_2988_MONOMER, MetaCyc_GJV8_256_MONOMER, MetaCyc_GJV8_319_MONOMER, VEJY3_03605, VEJY3_10635, VEJY3_10645, VEJY3_13980, MetaCyc_GJV8_2869_MONOMER, VEJY3_03815, MetaCyc_GJV8_4460_MONOMER, MetaCyc_GJV8_802_MONOMER, MetaCyc_GJV8_2612_MONOMER, VEJY3_21716, MetaCyc_GJV8_4409_MONOMER, VEJY3_11160, VEJY3_09455, VEJY3_22611, VEJY3_24156, MetaCyc_GJV8_4586_MONOMER, MetaCyc_GJV8_4893_MONOMER, MetaCyc_GJV8_1928_MONOMER, VEJY3_03855, VEJY3_03860, VEJY3_20381, VEJY3_13385, MetaCyc_GJV8_2725_MONOMER, VEJY3_17011, VEJY3_22821, VEJY3_04365, VEJY3_17241, VEJY3_17251, MetaCyc_GJV8_3516_MONOMER, VEJY3_00590, VEJY3_14115, MetaCyc_GJV8_130_MONOMER, MetaCyc_GJV8_2896_MONOMER, VEJY3_14620, VEJY3_20376, MetaCyc_GJV8_4144_MONOMER, MetaCyc_GJV8_3008_MONOMER, VEJY3_04605, VEJY3_08430, VEJY3_08970